Proline biosynthesis in Thermomonospora curvata DSM 43183

Genome GCF_000024385.1 (Actinomycetota); 4 of 4 orthologous groups present.

- ProB, Glutamate 5-kinase (COG0263; EC 2.7.2.11): TCUR_RS07635 (WP_012851911.1, 388 aa)
  L-glutamate + ATP = L-glutamyl 5-phosphate + ADP
- ProA, Gamma-glutamyl phosphate reductase (COG0014; EC 1.2.1.41): TCUR_RS07640 (WP_012851912.1, 418 aa)
  L-glutamate 5-semialdehyde + phosphate + NADP(+) = L-glutamyl 5-phosphate + NADPH + H(+)
- ProC, Pyrroline-5-carboxylate reductase (COG0345; EC 1.5.1.2): TCUR_RS21935 (WP_012854769.1, 267 aa)
  (1) L-proline + NAD(+) = (S)-1-pyrroline-5-carboxylate + NADH + 2 H(+). (2) L-proline + NADP(+) = (S)-1-pyrroline-5-carboxylate + NADPH + 2 H(+)
- OCDMu, Ornithine cyclodeaminase (COG2423; EC 4.3.1.12): TCUR_RS09300 (WP_012852237.1, 341 aa)
  L-ornithine = L-proline + NH4(+)
